# Polyamine metabolism > polyamine conjugation

Organism: Brassica napus
Source: MapMan bin assignment (PLAZA 5.0)

Polyamine metabolism > polyamine conjugation > spermidine disinapoyl transferase (16):
C07p57190, A10p28880, C07p57220, A03p59140, A03p59110, A08p10680, C07p57160, C03p89160, A09p56890, C03p89110, C03p89100, C08p39850, A03p59050, C07p57100, A08p19560, C09p69230

Polyamine metabolism > polyamine conjugation > spermidine hydroxycinnamoyl transferase (4):
A06p33020, C09p14430, C03p59460, A09p12180

Polyamine metabolism > polyamine conjugation > polyamine N-acetyltransferase (NATA) (2):
- A03p21820
- C03p25890

Identifier: 8.4
Parent bin: Polyamine metabolism
Child terms with annotated genes: Polyamine metabolism > polyamine conjugation > spermidine disinapoyl transferase (16); Polyamine metabolism > polyamine conjugation > spermidine hydroxycinnamoyl transferase (4); Polyamine metabolism > polyamine conjugation > polyamine N-acetyltransferase (NATA) (2)
